EMBL GEMs Tolumonas auensis DSM 9187: Tyrosine metabolism
Organism: Tolumonas auensis DSM 9187
3 reactions and 1 gene.
The model file names no subsystems; reactions are grouped by the subsystem or pathway that their identifiers have in BiGG, VMH, KEGG or MetaCyc, so a group may be only a fragment of its pathway.

reaction | equation | compartment | EC | gene rule | PMID
4C2HM6SADH: 4 carboxy 2 hydroxymuconate 6 semialdehyde dehydrogenase | H2O + NAD+ + 2-Hydroxy-5-carboxymethylmuconate-Semialdehyde -> 2 H+ + NADH + 5-Carboxymethyl-2-hydroxymuconate | cytosol | 1.2.1.60 | - | -
5CM2HMUDI: 5 carboxymethyl 2 hydroxymuconate delta isomerase | 5-Carboxymethyl-2-hydroxymuconate -> 5-Carboxy-2-oxohept-3-enedioate | cytosol | 5.3.3.10 | - | -
HHDDI: 2-hydroxyhepta-2,4-diene-1,7-dioate isomerase | 2-Hydroxyhepta-2-4-dienedioate <-> 2-Oxohept-3-ene-1,7-dioate | cytosol | - | WP_012728643.1 | -